# RNA processing > organelle machinery > RNA modification > C-to-U RNA editing > PPR-type RNA editing factor activities > RNA editing factor (OTP85)

Organism: Miscanthus sinensis
Source: MapMan bin assignment (PLAZA 5.0)

Genes assigned to this bin (2):
- Misin01G051500
- Misin02G035400

Identifier: 16.11.3.3.4.50
Parent bin: RNA processing > organelle machinery > RNA modification > C-to-U RNA editing > PPR-type RNA editing factor activities
